N(7)-methylguanine-tRNA biosynthesis in Humibacillus xanthopallidus

Class: tRNA modification. Proteins placed by automatic annotation (unreviewed entries).

Member: tRNA (guanine(46)-N(7))-methyltransferase (EC 2.1.1.33). Genes: trmB (FBY41_3949, A0A543HJR6)
  guanosine(46) in tRNA + S-adenosyl-L-methionine = N(7)-methylguanosine(46) in tRNA + S-adenosyl-L-homocysteine [RHEA:42708]
